One subsystem of Path2Models BMID000000142733, a genome-scale metabolic model of Thielavia heterothallica (strain ATCC 42464 / BCRC 31852 / DSM 1799): 2 reactions and 2 genes.
The model assigns no subsystems; reactions are grouped by the KEGG pathway of their KEGG reaction, so a group may be only a fragment of its pathway. Arrows are two-way because the pipeline did not curate directions.

1. R07859, EC 3.1.1.4
   alpha-linolenate + 1-acylglycerophosphocholine ⇌ a 1,2-diacyl-sn-glycero-3-phosphocholine + H2O  (intracellular)
   Genes: MYCTH_2299007 or MYCTH_2308988
   KEGG R07859

2. R07860, EC 3.1.1.32
   2-acylglycerophosphocholine + alpha-linolenate ⇌ a 1,2-diacyl-sn-glycero-3-phosphocholine + H2O  (intracellular)
   Genes: MYCTH_2299007 or MYCTH_2308988
   KEGG R07860

Genes: MYCTH_2299007, MYCTH_2308988

Subsystem: alpha-Linolenic acid metabolism